MapMan bin: Phytohormone action > signalling peptides > NCRP (non-cysteine-rich-peptide) category > PIP/PIPL-peptide activity > PIP/PIPL peptide receptor (RLK7)
Species: Schrenkiella parvula
Database: MapMan bin assignment (PLAZA 5.0)
Identifier: 11.10.1.1.2
Parent bin: Phytohormone action > signalling peptides > NCRP (non-cysteine-rich-peptide) category > PIP/PIPL-peptide activity

Genes assigned to this bin (2):
- Sp1g08630
- Sp3g17740
